Organism: Secale cereale
Source: MapMan bin assignment (PLAZA 5.0)

Transcription factor (4):
GWHGASIY005176, GWHGASIY017398, GWHGASIY012666, GWHGASIY039474

MapMan bin: External stimuli response > temperature > cold response > ICE-CBF cold acclimation transcriptional cascade
Identifier: 26.4.3.4
Parent bin: External stimuli response > temperature > cold response
Child terms with annotated genes: External stimuli response > temperature > cold response > ICE-CBF cold acclimation transcriptional cascade > transcription factor (ICE1/2) (4)
